Protein homeostasis > proteolysis > metallopeptidase activities > carboxypeptidase activities > M28-class carboxypeptidase
Panicum hallii, MapMan bin assignment (PLAZA 5.0)

Identifier: 19.4.5.7.3
Parent bin: Protein homeostasis > proteolysis > metallopeptidase activities > carboxypeptidase activities

Genes assigned to this bin (6):
Pahal.9G058300, Pahal.5G163400, Pahal.5G165700, Pahal.2G102100, Pahal.5G165600, Pahal.7G222900
